Phenylpropanoid biosynthesis in Glycine max
Subsystem of Path2Models BMID000000141055, a genome-scale metabolic model of Glycine max. It holds 44 reactions and 133 genes.
The model assigns no subsystems; reactions are grouped by the KEGG pathway of their KEGG reaction, so a group may be only a fragment of its pathway. Arrows are two-way because the pipeline did not curate directions.

- H(+) + S-adenosyl-L-homocysteine + feruloyl-CoA <-> S-adenosyl-L-methionine + caffeoyl-CoA in the intracellular. S-Adenosyl-L-methionine:caffeoyl-CoA 3-O-methyltransferase (EC 2.1.1.104), encoded by LOC100500657 or LOC100779260 or LOC100780516 or LOC100811247. KEGG R01942.
- H(+) + S-adenosyl-L-homocysteine + sinapoyl-CoA(4-) <-> S-adenosyl-L-methionine + 5-hydroxy-feruloyl-CoA in the intracellular. S-adenosyl-L-methionine:caffeoyl-CoA 3-O-methyltransferase (EC 2.1.1.104), encoded by LOC100500657 or LOC100779260 or LOC100780516 or LOC100811247. KEGG R06578.
- H(+) + 5-hydroxy-feruloyl-CoA + NADPH <-> CoA + 5-hydroxy-coniferaldehyde + NADP(+) in the intracellular. cinnamaldehyde:NADP+ oxidoreductase (CoA-cinnamoylating) (EC 1.2.1.44), encoded by LOC100789070 or CCR or LOC100799994. KEGG R06569.
- H(+) + 5-hydroxy-coniferaldehyde + NADPH <-> 5-hydroxy-coniferyl-alcohol + NADP(+) in the intracellular. cinnamyl-alcohol:NADP+ oxidoreductase (EC 1.1.1.195), encoded by LOC100777558 or LOC100804892 or CAD1. KEGG R06570.
- 5-Hydroxy-guaiacyl lignin <-> 5-hydroxy-coniferyl-alcohol in the intracellular. donor:hydrogen-peroxide oxidoreductase (EC 1.11.1.21, 1.11.1.7), encoded by LOC100775837 or LOC100775970 or LOC100776019 or LOC100776496 or LOC100783523 or LOC100777390 or LOC100777463 or LOC100777946 or LOC100779031 or LOC100780750 or LOC100781063 or LOC100782549 or LOC100783115 or LOC100783236 or LOC100786161 or LOC100786233 or LOC100786765 or LOC100787073 or LOC100787637 or LOC100788562 or LOC100789628 or LOC100790279 or LOC100791275 or LOC100792775 or LOC100793327 or LOC100793330 or LOC100793440 or LOC100795020 or LOC100795676 or LOC100796737 or LOC100797313 or LOC100797875 or LOC100798144 or LOC100798229 or LOC100799516 or LOC100799691 or LOC100803114 or LOC100803223 or LOC547499 or LOC100803637 or LOC100803663 or LOC100804350 or LOC100804620 or LOC100804765 or LOC100806595 or LOC100806700 or LOC100806951 or LOC100807430 or LOC100809245 or POD or LOC100811277 or LOC100811641 or LOC100812082 or LOC100812478 or LOC100812961 or LOC100813250 or PER1 or LOC100814964 or LOC100815142 or LOC100815708 or LOC100816459 or LOC100816487 or LOC100817030 or LOC100817540 or LOC100819937 or LOC100820056 or 100820238 or LOC100820340 or LOC100820616 or LOC100820620 or LOC547499 or PRX2 or PRX3 or LOC547871 or LOC547872 or LOC547873 or Ep. KEGG R07443.
- H2O + 5-hydroxy-coniferyl-alcohol + NADP(+) <-> H(+) + dioxygen + NADPH + coniferol in the intracellular. R06573 (EC 1.14.13.-), encoded by LOC100783430 or LOC100793538 or LOC100807448. KEGG R06573.
- H(+) + NADPH + coniferyl aldehyde <-> NADP(+) + coniferol in the intracellular. coniferyl alcohol:NADP+ oxidoreductase (EC 1.1.1.194, 1.1.1.195), encoded by LOC100777558 or LOC100804892 or CAD1. KEGG R02593.
- coniferol <-> guaiacyl lignin in the intracellular. Donor:hydrogen-peroxide oxidoreductase (EC 1.11.1.21, 1.11.1.7), encoded by LOC100775837 or LOC100775970 or LOC100776019 or LOC100776496 or LOC100783523 or LOC100777390 or LOC100777463 or LOC100777946 or LOC100779031 or LOC100780750 or LOC100781063 or LOC100782549 or LOC100783115 or LOC100783236 or LOC100786161 or LOC100786233 or LOC100786765 or LOC100787073 or LOC100787637 or LOC100788562 or LOC100789628 or LOC100790279 or LOC100791275 or LOC100792775 or LOC100793327 or LOC100793330 or LOC100793440 or LOC100795020 or LOC100795676 or LOC100796737 or LOC100797313 or LOC100797875 or LOC100798144 or LOC100798229 or LOC100799516 or LOC100799691 or LOC100803114 or LOC100803223 or LOC547499 or LOC100803637 or LOC100803663 or LOC100804350 or LOC100804620 or LOC100804765 or LOC100806595 or LOC100806700 or LOC100806951 or LOC100807430 or LOC100809245 or POD or LOC100811277 or LOC100811641 or LOC100812082 or LOC100812478 or LOC100812961 or LOC100813250 or PER1 or LOC100814964 or LOC100815142 or LOC100815708 or LOC100816459 or LOC100816487 or LOC100817030 or LOC100817540 or LOC100819937 or LOC100820056 or 100820238 or LOC100820340 or LOC100820616 or LOC100820620 or LOC547499 or PRX2 or PRX3 or LOC547871 or LOC547872 or LOC547873 or Ep. KEGG R02596.
- H2O + NADP(+) + trans-4-coumarate <-> H(+) + dioxygen + (2E)-3-phenylprop-2-enoate + NADPH in the intracellular. trans-cinnamate,NADPH:oxygen oxidoreductase (4-hydroxylating) (EC 1.14.13.11), encoded by C4H or C4H1 or LOC100818985. KEGG R02253.
- NH4(+) + (2E)-3-phenylprop-2-enoate <-> L-phenylalanine in the intracellular. L-phenylalanine ammonia-lyase (trans-cinnamate-forming) (EC 4.3.1.24, 4.3.1.25, 4.3.1.5), encoded by PAL1.3 or PAL2.3 or PAL1.1 or PAL2.2. KEGG R00697.
- diphosphate(3-) + AMP + (E)-cinnamoyl-CoA(4-) <-> CoA + ATP + (2E)-3-phenylprop-2-enoate in the intracellular. trans-Cinnamate:CoA ligase (AMP-forming) (EC 6.2.1.-, 6.2.1.12), encoded by LOC100779668 or 4CL or LOC100808944 or LOC100811418 or LOC100814237 or 4CL3 or 4CL2. KEGG R02255.
- H(+) + trans-5-O-(4-coumaroyl)-D-quinate + dioxygen + NADPH <-> chlorogenate + H2O + NADP(+) in the intracellular. trans-5-O-(4-coumaroyl)-D-quinate,NADPH:oxygen oxidoreductase (3'-hydorxylating) (EC 1.14.13.36), encoded by LOC100811080 or CYP98A2. KEGG R04342.
- CoA + chlorogenate <-> caffeoyl-CoA + (-)-quinate in the intracellular. Caffeoyl-CoA:quinate O-(3,4-dihydroxycinnamoyl)transferase (EC 2.3.1.133, 2.3.1.99, 3.1.2.-), encoded by LOC100806561 or LOC100820075. KEGG R01945.
- CoA + caffeoylshikimate <-> caffeoyl-CoA + shikimate in the intracellular. 5-O-caffeoylshikimic acid:shikimate hydroxycinnamoyltransferase (EC 2.3.1.133, 3.1.2.-), encoded by LOC100806561 or LOC100820075. KEGG R07433.
- diphosphate(3-) + AMP + caffeoyl-CoA <-> CoA + ATP + trans-caffeate in the intracellular. Caffeate:CoA ligase (AMP-forming) (EC 6.2.1.12), encoded by LOC100779668 or 4CL or LOC100808944 or LOC100811418 or LOC100814237 or 4CL3 or 4CL2. KEGG R01943.
- trans-4-coumarate <-> trans-caffeate in the intracellular. p-coumarate 3-hydroxylase (EC 1.14.13.-), encoded by LOC100811080 or CYP98A2. KEGG R07826.
- H(+) + caffeoyl-CoA + NADPH <-> CoA + Caffeic aldehyde + NADP(+) in the intracellular. Caffeic aldehyde:NADP+ oxidoreductase (CoA-caffeoylating) (EC 1.2.1.44), encoded by LOC100789070 or CCR or LOC100799994. KEGG R01941.
- H(+) + Caffeic aldehyde + NADPH <-> NADP(+) + Caffeyl alcohol in the intracellular. cinnamyl-alcohol:NADP+ oxidoreductase (EC 1.1.1.195), encoded by LOC100777558 or LOC100804892 or CAD1. KEGG R06571.
- H(+) + NADPH + (E)-cinnamoyl-CoA(4-) <-> CoA + cinnamaldehyde + NADP(+) in the intracellular. cinnamaldehyde:NADP+ oxidoreductase (CoA-cinnamoylating) (EC 1.2.1.44), encoded by LOC100789070 or CCR or LOC100799994. KEGG R02506.
- H(+) + 4-coumaroyl-CoA + NADPH <-> CoA + coumaraldehyde + NADP(+) in the intracellular. 4-Hydroxycinnamyl aldehyde:NADP+ oxidoreductase (CoA-hydroxycinnamoylating) (EC 1.2.1.44), encoded by LOC100789070 or CCR or LOC100799994. KEGG R01615.
- H(+) + coumaraldehyde + NADPH <-> 4-hydroxycinnamyl alcohol + NADP(+) in the intracellular. 4-coumaryl alcohol:NADP+ oxidoreductase (EC 1.1.1.195), encoded by LOC100777558 or LOC100804892 or CAD1. KEGG R07437.
- 4-hydroxycinnamyl alcohol <-> p-hydroxyphenyl lignin in the intracellular. Donor:hydrogen-peroxide oxidoreductase (EC 1.11.1.21, 1.11.1.7), encoded by LOC100775837 or LOC100775970 or LOC100776019 or LOC100776496 or LOC100783523 or LOC100777390 or LOC100777463 or LOC100777946 or LOC100779031 or LOC100780750 or LOC100781063 or LOC100782549 or LOC100783115 or LOC100783236 or LOC100786161 or LOC100786233 or LOC100786765 or LOC100787073 or LOC100787637 or LOC100788562 or LOC100789628 or LOC100790279 or LOC100791275 or LOC100792775 or LOC100793327 or LOC100793330 or LOC100793440 or LOC100795020 or LOC100795676 or LOC100796737 or LOC100797313 or LOC100797875 or LOC100798144 or LOC100798229 or LOC100799516 or LOC100799691 or LOC100803114 or LOC100803223 or LOC547499 or LOC100803637 or LOC100803663 or LOC100804350 or LOC100804620 or LOC100804765 or LOC100806595 or LOC100806700 or LOC100806951 or LOC100807430 or LOC100809245 or POD or LOC100811277 or LOC100811641 or LOC100812082 or LOC100812478 or LOC100812961 or LOC100813250 or PER1 or LOC100814964 or LOC100815142 or LOC100815708 or LOC100816459 or LOC100816487 or LOC100817030 or LOC100817540 or LOC100819937 or LOC100820056 or 100820238 or LOC100820340 or LOC100820616 or LOC100820620 or LOC547499 or PRX2 or PRX3 or LOC547871 or LOC547872 or LOC547873 or Ep. KEGG R04007.
- H2O + caffeoylshikimate + NADP(+) <-> H(+) + 4-coumaroylshikimate + dioxygen + NADPH in the intracellular. trans-5-O-(4-coumaroyl)-D-shikimate,NADPH:oxygen oxidoreductase (3'-hydorxylating) (EC 1.14.13.36), encoded by LOC100811080 or CYP98A2. KEGG R06582.
- CoA + 4-coumaroylshikimate <-> 4-coumaroyl-CoA + shikimate in the intracellular. 4-Coumaroyl-CoA:shikimate O-(hydroxycinnamoyl)transferase (EC 2.3.1.133), encoded by LOC100806561 or LOC100820075. KEGG R02416.
- diphosphate(3-) + AMP + 4-coumaroyl-CoA <-> CoA + ATP + trans-4-coumarate in the intracellular. 4-Coumarate:CoA ligase (AMP-forming) (EC 6.2.1.12), encoded by LOC100779668 or 4CL or LOC100808944 or LOC100811418 or LOC100814237 or 4CL3 or 4CL2. KEGG R01616.
- CoA + trans-5-O-(4-coumaroyl)-D-quinate <-> 4-coumaroyl-CoA + (-)-quinate in the intracellular. p-coumaroyl-CoA:quinate hydroxycinnamoyltransferase (EC 2.3.1.133), encoded by LOC100806561 or LOC100820075. KEGG R07432.
- H2O + 4-coumaroyl-CoA + NADP(+) <-> H(+) + dioxygen + NADPH + (E)-cinnamoyl-CoA(4-) in the intracellular. trans-cinnamate,NADPH:oxygen oxidoreductase (4-hydroxylating) (EC 1.14.13.11), encoded by C4H or C4H1 or LOC100818985. KEGG R08815.
- H2O + 5-hydroxyferulate + NADP(+) <-> H(+) + dioxygen + ferulate + NADPH in the intracellular. R07440 (EC 1.14.13.-), encoded by LOC100783430 or LOC100793538 or LOC100807448. KEGG R07440.
- H2O + NAD(+) + coniferyl aldehyde <-> 2 H(+) + NADH(2-) + ferulate in the intracellular. Coniferyl aldehyde:NAD oxidoreductase (EC 1.2.1.68), encoded by ALDH2C4 or ALDH2C5. KEGG R05700.
- H2O + NADP(+) + coniferyl aldehyde <-> 2 H(+) + ferulate + NADPH in the intracellular. Coniferyl aldehyde:NADP oxidoreductase (EC 1.2.1.68), encoded by ALDH2C4 or ALDH2C5. KEGG R05701.
- diphosphate(3-) + AMP + feruloyl-CoA <-> CoA + ATP + ferulate in the intracellular. Ferulate:CoA ligase (AMP-forming) (EC 6.2.1.12, 6.2.1.34), encoded by LOC100779668 or 4CL or LOC100808944 or LOC100811418 or LOC100814237 or 4CL3 or 4CL2. KEGG R02194.
- H2O + sinapoyl aldehyde + NAD(+) <-> H(+) + H(+) + NADH(2-) + sinapate in the intracellular. sinapoyl aldehyde:NAD oxidoreductase (EC 1.2.1.68), encoded by ALDH2C4 or ALDH2C5. KEGG R07441.
- H2O + sinapoyl aldehyde + NADP(+) <-> 2 H(+) + sinapate + NADPH in the intracellular. sinapoyl aldehyde:NADP oxidoreductase (EC 1.2.1.-, 1.2.1.68), encoded by ALDH2C4 or ALDH2C5. KEGG R07442.
- sinapate + CoA + ATP <-> diphosphate(3-) + AMP + sinapoyl-CoA(4-) in the intracellular. Sinapate:CoA ligase (AMP-forming) (EC 6.2.1.12), encoded by LOC100779668 or 4CL or LOC100808944 or LOC100811418 or LOC100814237 or 4CL3 or 4CL2. KEGG R02221.
- H(+) + NADPH + sinapoyl-CoA(4-) <-> CoA + sinapoyl aldehyde + NADP(+) in the intracellular. sinapoyl aldehyde:NADP+ oxidoreductase (CoA-sinapoylating) (EC 1.2.1.44), encoded by LOC100789070 or CCR or LOC100799994. KEGG R02220.
- H(+) + sinapoyl aldehyde + NADPH <-> sinapyl alcohol + NADP(+) in the intracellular. Sinapyl alcohol:NADP+ oxidoreductase (EC 1.1.1.195), encoded by LOC100777558 or LOC100804892 or CAD1. KEGG R03918.
- sinapyl alcohol <-> syringal lignin in the intracellular. Donor:hydrogen-peroxide oxidoreductase (EC 1.11.1.21, 1.11.1.7), encoded by LOC100775837 or LOC100775970 or LOC100776019 or LOC100776496 or LOC100783523 or LOC100777390 or LOC100777463 or LOC100777946 or LOC100779031 or LOC100780750 or LOC100781063 or LOC100782549 or LOC100783115 or LOC100783236 or LOC100786161 or LOC100786233 or LOC100786765 or LOC100787073 or LOC100787637 or LOC100788562 or LOC100789628 or LOC100790279 or LOC100791275 or LOC100792775 or LOC100793327 or LOC100793330 or LOC100793440 or LOC100795020 or LOC100795676 or LOC100796737 or LOC100797313 or LOC100797875 or LOC100798144 or LOC100798229 or LOC100799516 or LOC100799691 or LOC100803114 or LOC100803223 or LOC547499 or LOC100803637 or LOC100803663 or LOC100804350 or LOC100804620 or LOC100804765 or LOC100806595 or LOC100806700 or LOC100806951 or LOC100807430 or LOC100809245 or POD or LOC100811277 or LOC100811641 or LOC100812082 or LOC100812478 or LOC100812961 or LOC100813250 or PER1 or LOC100814964 or LOC100815142 or LOC100815708 or LOC100816459 or LOC100816487 or LOC100817030 or LOC100817540 or LOC100819937 or LOC100820056 or 100820238 or LOC100820340 or LOC100820616 or LOC100820620 or LOC547499 or PRX2 or PRX3 or LOC547871 or LOC547872 or LOC547873 or Ep. KEGG R03919.
- H(+) + feruloyl-CoA + NADPH <-> CoA + NADP(+) + coniferyl aldehyde in the intracellular. Coniferyl aldehyde:NADP+ oxidoreductase (CoA-feruloylating) (EC 1.2.1.44), encoded by LOC100789070 or CCR or LOC100799994. KEGG R02193.
- H2O + 5-hydroxy-coniferaldehyde + NADP(+) <-> H(+) + dioxygen + NADPH + coniferyl aldehyde in the intracellular. R06572 (EC 1.14.13.-), encoded by LOC100783430 or LOC100793538 or LOC100807448. KEGG R06572.
- diphosphate(3-) + AMP + 5-hydroxy-feruloyl-CoA <-> CoA + ATP + 5-hydroxyferulate in the intracellular. 4-coumarate:CoA ligase (AMP-forming) (EC 6.2.1.12), encoded by LOC100779668 or 4CL or LOC100808944 or LOC100811418 or LOC100814237 or 4CL3 or 4CL2. KEGG R06583.
- 4-coumaroyl-CoA <-> caffeoyl-CoA in the intracellular. p-coumaroyl-CoA:caffeoyl-CoA 3-hydroxylase (EC 1.14.13.-), encoded by LOC100811080 or CYP98A2. KEGG R07436.
- Caffeic aldehyde <-> coumaraldehyde in the intracellular. R06579 (EC 1.14.13.-), encoded by LOC100811080 or CYP98A2. KEGG R06579.
- H2O + cis-beta-D-glucosyl-2-hydroxycinnamate <-> cis-2-coumarate + D-glucopyranose in the intracellular. beta-D-Glucosyl-2-coumarinate glucohydrolase (EC 3.2.1.21), encoded by LOC100779642 or LOC100783037 or LOC100783543 or LOC100784723 or LOC100789360 or LOC100790658 or LOC100791121 or LOC100792870 or 100794965 or LOC100800603 or LOC100801874 or LOC100802250 or LOC100806362 or LOC100807128 or LOC100809238 or LOC100811526 or LOC100812431 or LOC100815268 or LOC100816705 or LOC100819117 or LOC100819414 or LOC547729. KEGG R04998.
- sinapine + D-glucopyranose <-> 1-O-sinapoyl-beta-D-glucose + choline in the intracellular. 1-O-(4-Hydroxy-3,5-dimethoxycinnamoyl)-beta-D-glucose:choline 1-O-(4-Hydroxy-3,5-dimethoxycinnamoyl)transferase (EC 2.3.1.91), encoded by LOC100780069 or LOC100794342. KEGG R03075.